Pyruvate fermentation to lactate in Jeotgalibacillus alimentarius

Class: Fermentation. Proteins placed by automatic annotation (unreviewed entries).

Sub-pathway: (S)-lactate from pyruvate
Step 1 of 1: L-lactate dehydrogenase (EC 1.1.1.27). Genes: ldh (KP77_32210, A0A0C2QZQ4)
  (S)-lactate + NAD(+) = pyruvate + NADH + H(+) [RHEA:23444]
